A KEGG organism pathway
Organism: Symbiopectobacterium purcellii (Prokaryotes > Bacteria > Enterobacteria > Symbiopectobacterium)
Genes are placed on KEGG's reference pathway by orthology. The organism may not use every step.

[Reaction sequence 1]
1) L-Aspartate => 4-Phospho-L-aspartate. ATP + L-Aspartate <=> ADP + 4-Phospho-L-aspartate (R00480, EC 2.7.2.4). Catalysed by aspartate kinase: lysC (K6K13_04935); bifunctional aspartokinase / homoserine dehydrogenase 1: thrA (K6K13_18310); bifunctional aspartokinase / homoserine dehydrogenase 2: K6K13_00845.
2) 4-Phospho-L-aspartate => L-Aspartate 4-semialdehyde. L-Aspartate 4-semialdehyde + Orthophosphate + NADP+ <=> 4-Phospho-L-aspartate + NADPH + H+ (R02291, EC 1.2.1.11). Catalysed by aspartate-semialdehyde dehydrogenase: asd (K6K13_21970).
3) L-Aspartate 4-semialdehyde <=> L-Homoserine. L-Homoserine + NAD+ <=> L-Aspartate 4-semialdehyde + NADH + H+ (R01773, EC 1.1.1.3). Catalysed by bifunctional aspartokinase / homoserine dehydrogenase 1: thrA; bifunctional aspartokinase / homoserine dehydrogenase 2: K6K13_00845. Alternatively: L-Homoserine + NADP+ <=> L-Aspartate 4-semialdehyde + NADPH + H+ (R01775, EC 1.1.1.3). Catalysed by bifunctional aspartokinase / homoserine dehydrogenase 1: thrA; bifunctional aspartokinase / homoserine dehydrogenase 2: K6K13_00845.
4) L-Homoserine => O-Phospho-L-homoserine. ATP + L-Homoserine <=> ADP + O-Phospho-L-homoserine (R01771, EC 2.7.1.39). Catalysed by homoserine kinase: thrB (K6K13_18305).
5) O-Phospho-L-homoserine => L-Threonine. O-Phospho-L-homoserine + H2O <=> L-Threonine + Orthophosphate (R01466, EC 4.2.3.1). Catalysed by threonine synthase: thrC (K6K13_18300).

[Reaction sequence 2]
1) 3-Phospho-D-glycerate <=> 3-Phosphonooxypyruvate. 3-Phospho-D-glycerate + NAD+ <=> 3-Phosphonooxypyruvate + NADH + H+ (R01513, EC 1.1.1.95). Catalysed by D-3-phosphoglycerate dehydrogenase / 2-oxoglutarate reductase: serA (K6K13_05500).
2) 3-Phosphonooxypyruvate <=> O-Phospho-L-serine. O-Phospho-L-serine + 2-Oxoglutarate <=> 3-Phosphonooxypyruvate + L-Glutamate (R04173, EC 2.6.1.52). Catalysed by phosphoserine aminotransferase: serC (K6K13_12310).
3) O-Phospho-L-serine => L-Serine. O-Phospho-L-serine + H2O <=> L-Serine + Orthophosphate (R00582, EC 3.1.3.3). Catalysed by phosphoserine phosphatase: serB (K6K13_02020).

[Reaction sequence 3]
1) Glycine + Lipoylprotein <=> [Protein]-S8-aminomethyldihydrolipoyllysine + CO2 (R03425, EC 1.4.4.2). Catalysed by glycine cleavage system P protein (glycine dehydrogenase): gcvP (K6K13_03525).
2) [Protein]-S8-aminomethyldihydrolipoyllysine + Tetrahydrofolate <=> Dihydrolipoylprotein + 5,10-Methylenetetrahydrofolate + Ammonia (R04125, EC 2.1.2.10). Catalysed by glycine cleavage system T protein (aminomethyltransferase): gcvT (K6K13_03515).
3) Dihydrolipoylprotein => Lipoylprotein. Dihydrolipoylprotein + NAD+ <=> Lipoylprotein + NADH + H+ (R03815, EC 1.8.1.4). Catalysed by dihydrolipoyl dehydrogenase: lpdA (K6K13_17795).
4) From the substrate of step 2: Glycine + Tetrahydrofolate => Ammonia + 5,10-Methylenetetrahydrofolate. Glycine + Tetrahydrofolate + NAD+ <=> 5,10-Methylenetetrahydrofolate + Ammonia + CO2 + NADH + H+ (R01221, EC 1.4.1.27). Catalysed by glycine cleavage system P protein (glycine dehydrogenase): gcvP; dihydrolipoyl dehydrogenase: lpdA; glycine cleavage system T protein (aminomethyltransferase): gcvT; glycine cleavage system H protein: gcvH (K6K13_03520).

[Further reactions]
- L-Aspartate 4-semialdehyde => L-2,4-Diaminobutanoate. L-Glutamate + L-Aspartate 4-semialdehyde <=> 2-Oxoglutarate + L-2,4-Diaminobutanoate (R06977, EC 2.6.1.76). Catalysed by diaminobutyrate-2-oxoglutarate transaminase: K6K13_09990.
- Glycine <=> L-Serine. 5,10-Methylenetetrahydrofolate + Glycine + H2O <=> Tetrahydrofolate + L-Serine (R00945, EC 2.1.2.1). Catalysed by glycine hydroxymethyltransferase: K6K13_15390.
- L-Serine => Pyruvate. L-Serine <=> Pyruvate + Ammonia (R00220, EC 4.3.1.17, 4.3.1.19). Catalysed by L-serine dehydratase: K6K13_10650, K6K13_14860; threonine dehydratase: ilvA (K6K13_22330).
- L-2,4-Diaminobutanoate => 1,3-Diaminopropane. L-2,4-Diaminobutanoate <=> 1,3-Diaminopropane + CO2 (R07650, EC 4.1.1.86). Catalysed by L-2,4-diaminobutyrate decarboxylase: K6K13_09995.
- Glycine <=> L-2-Amino-3-oxobutanoic acid. Acetyl-CoA + Glycine <=> CoA + L-2-Amino-3-oxobutanoic acid (R00371, EC 2.3.1.29). Catalysed by glycine C-acetyltransferase: K6K13_20150.
- L-Allothreonine => L-2-Amino-3-oxobutanoic acid. L-Allothreonine + NADP+ <=> L-2-Amino-3-oxobutanoic acid + NADPH + H+ (R10851, EC 1.1.1.381). Catalysed by 3-hydroxy acid dehydrogenase / malonic semialdehyde reductase: ydfG (K6K13_10015).
- L-Threonine => 2-Oxobutanoate. L-Threonine <=> 2-Oxobutanoate + Ammonia (R00996, EC 4.3.1.19). Catalysed by threonine dehydratase: ilvA.
- L-Threonine => L-2-Amino-3-oxobutanoic acid. L-Threonine + NAD+ <=> L-2-Amino-3-oxobutanoic acid + NADH + H+ (R01465, EC 1.1.1.103). Catalysed by threonine 3-dehydrogenase: tdh (K6K13_20145).
- D-Serine <=> Pyruvate. D-Serine <=> Pyruvate + Ammonia (R00221, EC 4.3.1.18). Catalysed by D-serine dehydratase: K6K13_17660.
- L-Serine => Phosphatidylserine. CDP-diacylglycerol + L-Serine <=> CMP + Phosphatidylserine (R01800, EC 2.7.8.8). Catalysed by CDP-diacylglycerol---serine O-phosphatidyltransferase: pssA (K6K13_16745).
- L-Serine => L-Tryptophan. L-Serine + Indoleglycerol phosphate <=> L-Tryptophan + D-Glyceraldehyde 3-phosphate + H2O (R02722, EC 4.2.1.20). Catalysed by tryptophan synthase alpha chain: trpA (K6K13_10245); tryptophan synthase beta chain: trpB (K6K13_10240).
- D-Glycerate <=> Hydroxypyruvate. D-Glycerate + NAD+ <=> Hydroxypyruvate + NADH + H+ (R01388, EC 1.1.1.81). Catalysed by glyoxylate/hydroxypyruvate/2-ketogluconate reductase: ghrB (K6K13_20625).
- D-Glycerate <=> Hydroxypyruvate. D-Glycerate + NADP+ <=> Hydroxypyruvate + NADPH + H+ (R01392, EC 1.1.1.79, 1.1.1.81). Catalysed by glyoxylate/hydroxypyruvate/2-ketogluconate reductase: ghrB.
- D-Glycerate => 2-Phospho-D-glycerate. D-Glycerate + ATP <=> 2-Phospho-D-glycerate + ADP (R08572, EC 2.7.1.165). Catalysed by glycerate 2-kinase: K6K13_17040.
- 2-Phospho-D-glycerate <=> 3-Phospho-D-glycerate (R01518, EC 5.4.2.11). Catalysed by 2,3-bisphosphoglycerate-dependent phosphoglycerate mutase: gpmA (K6K13_06585); 2,3-bisphosphoglycerate-dependent phosphoglycerate mutase: gpmB (K6K13_18340).

This pathway is Glycine, serine and threonine metabolism - Symbiopectobacterium purcellii.
KEGG pathway sym00260
Class: Metabolism > Amino acid metabolism

[Modules complete in this genome]
- Serine biosynthesis, glycerate-3P => serine (M00020)
- Threonine biosynthesis, aspartate => homoserine => threonine (M00018)
- Glycine cleavage system (M00621)
